Receptor: mchr2a
Organism: Danio rerio

Ligands in cell-cell communication lists:
pmch: listed by ConnectomeDB2025; inferred from the human pair; PMID 11274220, 11404457, 11416225, 11478907, 11839762